Carbohydrate metabolism > nucleotide sugar biosynthesis > UDP-D-glucuronic acid biosynthesis > myo-inositol oxidation pathway (MIOP)
Zea mays, MapMan bin assignment (PLAZA 5.0)

Identifier: 3.13.3.2
Parent bin: Carbohydrate metabolism > nucleotide sugar biosynthesis > UDP-D-glucuronic acid biosynthesis
Child terms with annotated genes: Carbohydrate metabolism > nucleotide sugar biosynthesis > UDP-D-glucuronic acid biosynthesis > myo-inositol oxidation pathway (MIOP) > myo-inositol oxygenase (1); Carbohydrate metabolism > nucleotide sugar biosynthesis > UDP-D-glucuronic acid biosynthesis > myo-inositol oxidation pathway (MIOP) > D-glucuronic acid kinase (1); Carbohydrate metabolism > nucleotide sugar biosynthesis > UDP-D-glucuronic acid biosynthesis > myo-inositol oxidation pathway (MIOP) > multifunctional UDP-monosaccharide pyrophosphorylase (4)

Carbohydrate metabolism > nucleotide sugar biosynthesis > UDP-D-glucuronic acid biosynthesis > myo-inositol oxidation pathway (MIOP) > myo-inositol oxygenase (1):
- LOC100273421 (uncharacterized LOC100273421)

Carbohydrate metabolism > nucleotide sugar biosynthesis > UDP-D-glucuronic acid biosynthesis > myo-inositol oxidation pathway (MIOP) > D-glucuronic acid kinase (1):
- LOC100216586 (uncharacterized LOC100216586)

Carbohydrate metabolism > nucleotide sugar biosynthesis > UDP-D-glucuronic acid biosynthesis > myo-inositol oxidation pathway (MIOP) > multifunctional UDP-monosaccharide pyrophosphorylase (4):
- LOC100382378 (UDP-sugar pyrophosphorylase)
- Zm00001eb215830
- Zm00001eb237030
- LOC100285949 (uncharacterized LOC100285949)
